MapMan bin: RNA biosynthesis > transcriptional regulation > transcription factor (HSF)
Species: Cenchrus purpureus
Database: MapMan bin assignment (PLAZA 5.0)
Identifier: 15.5.13
Parent bin: RNA biosynthesis > transcriptional regulation

Genes assigned to this bin (45):
- GWHGAORA027662
- GWHGAORA044701
- GWHGAORA032351
- GWHGAORA026795
- GWHGAORA044005
- GWHGAORA010230
- GWHGAORA043720
- GWHGAORA021809
- GWHGAORA023856
- GWHGAORA059290
- GWHGAORA050962
- GWHGAORA031723
- GWHGAORA058973
- GWHGAORA007921
- GWHGAORA010024
- GWHGAORA047847
- GWHGAORA020613
- GWHGAORA015985
- GWHGAORA047855
- GWHGAORA055130
- GWHGAORA018058
- GWHGAORA038633
- GWHGAORA031707
- GWHGAORA062713
- GWHGAORA027645
- GWHGAORA003673
- GWHGAORA056790
- GWHGAORA023745
- GWHGAORA006144
- GWHGAORA046840
- GWHGAORA056082
- GWHGAORA044816
- GWHGAORA023583
- GWHGAORA054578
- GWHGAORA050202
- GWHGAORA019575
- GWHGAORA050578
- GWHGAORA026318
- GWHGAORA019599
- GWHGAORA049730
- GWHGAORA064884
- GWHGAORA023542
- GWHGAORA058979
- GWHGAORA018044
- GWHGAORA037229
